Pathway: Phosphotransferase system (PTS) - Actimicrobium sp. CCC2.4
KEGG pathway actb02060
Organism: Actimicrobium sp. CCC2.4 (Prokaryotes > Bacteria > Betaproteobacteria > Actimicrobium)
Genes are placed on KEGG's reference pathway by orthology. The organism may not use every step.
Class: Environmental Information Processing > Membrane transport

Interactions and regulation (reference wiring, genes placed by orthology):
- ptsP activates RHM62_02565 [ptsH] by phosphorylation.
- RHM62_02565 [ptsH] activates RHM62_02560 [manXa] by phosphorylation.
- RHM62_02560 [manXa] is linked to D-Mannose 6-phosphate (relation type not given).
- D-Mannose is linked to RHM62_02560 [manXa] (relation type not given).
- Nitrogen is linked to RHM62_04055 [ptsN] (relation type not given).

Genes:
- ptsP (RHM62_02570): phosphoenolpyruvate--protein phosphotransferase [K08483; EC 2.7.3.9]
- RHM62_02565: HPr family phosphocarrier protein [K02784]
- RHM62_02560: PTS fructose transporter subunit IIA [K02793; EC 2.7.1.191]
- RHM62_04055: PTS sugar transporter subunit IIA [K02806; EC 2.7.1.-]
